Path2Models BMID000000141273: Terpenoid backbone biosynthesis
Organism: Brucella microti (strain CCM 4915)
16 reactions and 18 genes.
The model assigns no subsystems; reactions are grouped by the KEGG pathway of their KEGG reaction, so a group may be only a fragment of its pathway. Arrows are two-way because the pipeline did not curate directions.

- CoA + acetoacetyl-CoA(4-) ⇌ 2 acetyl-CoA(4-) in the intracellular. Acetyl-CoA:acetyl-CoA C-acetyltransferase (EC 2.3.1.16, 2.3.1.9), encoded by BMI_I1790 or BMI_II445 or BMI_II788.
- H(+) + pyruvate + D-glyceraldehyde 3-phosphate ⇌ CO(2) + 1-deoxy-D-xylulose 5-phosphate(2-) in the intracellular. 1-Deoxy-D-xylulose-5-phosphate pyruvate-lyase (carboxylating) (EC 2.2.1.7), encoded by BMI_I439 or MetaCyc_GJUE_439_MONOMER.
- H(+) + NADPH + 1-deoxy-D-xylulose 5-phosphate(2-) ⇌ 2-C-methyl-D-erythritol 4-phosphate(2-) + NADP(+) in the intracellular. 1-Deoxy-D-xylulose-5-phosphate isomeroreductase (EC 1.1.1.267), no gene assigned.
- H(+) + diphosphate(3-) + 4-CDP-2-C-methyl-D-erythritol(2-) ⇌ H(+) + 2-C-methyl-D-erythritol 4-phosphate(2-) + CTP(3-) in the intracellular. CTP: 2-C-Methyl-D-erythritol 4-phosphate cytidylyltransferase (EC 2.7.7.60), encoded by BMI_I1132 or MetaCyc_GJUE_1129_MONOMER.
- Dimethylallyl diphosphate + H2O + NADP(+) ⇌ H(+) + NADPH + 1-hydroxy-2-methyl-2-(E)-butenyl 4-diphosphate in the intracellular. dimethyallyl diphosphate:NADP+ oxidoreductase (EC 1.17.1.2), encoded by BMI_I477 or MetaCyc_GJUE_477_MONOMER.
- H(+) + 2-C-methyl-D-erythritol 2,4-cyclic diphosphate(2-) + 2 reduced ferredoxin ⇌ 2 oxidized ferredoxin + H2O + 1-hydroxy-2-methyl-2-(E)-butenyl 4-diphosphate in the intracellular. (E)-4-hydroxy-3-methylbut-2-en-1-yl-diphosphate:oxidized ferredoxin oxidoreductase (hydrating) (EC 1.17.7.1), encoded by BMI_I1796 or MetaCyc_GJUE_1792_MONOMER.
- Dimethylallyl diphosphate + H2O + NAD(+) ⇌ H(+) + NADH(2-) + 1-hydroxy-2-methyl-2-(E)-butenyl 4-diphosphate in the intracellular. R08210 (EC 1.17.1.2), encoded by BMI_I477.
- H2O + NADP(+) + Isopentenyl diphosphate ⇌ H(+) + NADPH + 1-hydroxy-2-methyl-2-(E)-butenyl 4-diphosphate in the intracellular. isopentenyl-diphosphate:NAD(P)+ oxidoreductase (EC 1.17.1.2), encoded by BMI_I477 or MetaCyc_GJUE_477_MONOMER.
- H2O + NAD(+) + Isopentenyl diphosphate ⇌ H(+) + NADH(2-) + 1-hydroxy-2-methyl-2-(E)-butenyl 4-diphosphate in the intracellular. isopentenyl-diphosphate:NAD+ oxidoreductase (EC 1.17.1.2), encoded by BMI_I477.
- H(+) + 4-CDP-2-C-methyl-D-erythritol 2-phosphate + ADP ⇌ 4-CDP-2-C-methyl-D-erythritol(2-) + ATP in the intracellular. ATP:4-(Cytidine 5'-diphospho)-2-C-methyl-D-erythritol 2-phosphotransferase (EC 2.7.1.148), encoded by BMI_I398 or MetaCyc_GJUE_398_MONOMER.
- 4-CDP-2-C-methyl-D-erythritol 2-phosphate ⇌ 2-C-methyl-D-erythritol 2,4-cyclic diphosphate(2-) + CMP in the intracellular. 2-Phospho-4-(cytidine 5'-diphospho)-2-C-methyl-D-erythritol CMP-lyase (cyclizing) (EC 4.6.1.12), encoded by BMI_I1132 or MetaCyc_GJUE_1129_MONOMER.
- Dimethylallyl diphosphate ⇌ Isopentenyl diphosphate in the intracellular. Isopentenyl-diphosphate delta3-delta2-isomerase (EC 5.3.3.2), no gene assigned.
- Dimethylallyl diphosphate + Isopentenyl diphosphate ⇌ Geranyl diphosphate + diphosphate(3-) in the intracellular. GPPSYN-RXN (EC 2.5.1.1, 2.5.1.10, 2.5.1.29), encoded by BMI_I1795.
- Geranyl diphosphate + Isopentenyl diphosphate ⇌ diphosphate(3-) + Farnesyl diphosphate in the intracellular. Geranyl-diphosphate:isopentenyl-diphosphate geranyltrans-transferase (EC 2.5.1.1, 2.5.1.10, 2.5.1.29), encoded by BMI_I1795 or MetaCyc_GJUE_1791_MONOMER.
- Farnesyl diphosphate + 8 Isopentenyl diphosphate ⇌ 8 diphosphate(3-) + Undecaprenyl diphosphate in the intracellular. (2E,6E)-farnesyl-diphosphate:isopentenyl-diphosphate cistransferase (adding 8 isopentenyl units) (EC 2.5.1.31), encoded by BMI_I1169 or MetaCyc_GJUE_1166_MONOMER.
- Farnesyl diphosphate + 5 Isopentenyl diphosphate ⇌ 5 diphosphate(3-) + all-trans-Octaprenyl diphosphate in the intracellular. (2E,6E)-farnesyl-diphosphate:isopentenyl-diphosphate farnesyltranstransferase (adding 5 isopentenyl units) (EC 2.5.1.90), encoded by BMI_I405.

Genes: BMI_I1790, BMI_II445, BMI_II788, BMI_I439, MetaCyc_GJUE_439_MONOMER, BMI_I1132, MetaCyc_GJUE_1129_MONOMER, BMI_I398, MetaCyc_GJUE_398_MONOMER, BMI_I1796, MetaCyc_GJUE_1792_MONOMER, BMI_I477, MetaCyc_GJUE_477_MONOMER, BMI_I1795, MetaCyc_GJUE_1791_MONOMER, BMI_I1169, MetaCyc_GJUE_1166_MONOMER, BMI_I405